Pathway: Glycolysis / Gluconeogenesis - Caloramator sp. E03
KEGG pathway cale00010
Organism: Caloramator sp. E03 (Prokaryotes > Bacteria > Clostridia > Caloramator)
The steps and any description are KEGG's general ones. This genome's genes are matched to them by orthology.
Class: Metabolism > Carbohydrate metabolism

Glycolysis is the process of converting glucose into pyruvate and generating small amounts of ATP (energy) and NADH (reducing power). It is a central pathway that produces important precursor metabolites: six-carbon compounds of glucose-6P and fructose-6P and three-carbon compounds of glycerone-P, glyceraldehyde-3P, glycerate-3P, phosphoenolpyruvate, and pyruvate. Acetyl-CoA, another important precursor metabolite, is produced by oxidative decarboxylation of pyruvate. When the enzyme genes of this pathway are examined in completely sequenced genomes, the reaction steps of three-carbon compounds from glycerone-P to pyruvate form a conserved core module, which is found in almost all organisms and which sometimes contains operon structures in bacterial genomes. Gluconeogenesis is a synthesis pathway of glucose from noncarbohydrate precursors. It is essentially a reversal of glycolysis with minor variations of alternative paths.

## Glycolysis (Embden-Meyerhof pathway), glucose => pyruvate (module M00001, complete in this genome)
(1) alpha-D-Glucose => alpha-D-Glucose 6-phosphate. ATP + alpha-D-Glucose <=> ADP + alpha-D-Glucose 6-phosphate (R01786, EC 2.7.1.1, 2.7.1.2). Catalysed by hexokinase: FDN13_08350; glucokinase: FDN13_10590.
(2) alpha-D-Glucose 6-phosphate <=> D-Fructose 6-phosphate (R13199, EC 5.3.1.9). Catalysed by glucose-6-phosphate isomerase: FDN13_13255; glucose-6-phosphate isomerase, archaeal: FDN13_10095.
(3) D-Fructose 6-phosphate => D-Fructose 1,6-bisphosphate. ATP + D-Fructose 6-phosphate <=> ADP + D-Fructose 1,6-bisphosphate (R00756, EC 2.7.1.11). Catalysed by 6-phosphofructokinase 1: pfkA (FDN13_12620); ATP-dependent phosphofructokinase / diphosphate-dependent phosphofructokinase: FDN13_09785.
(4) D-Fructose 1,6-bisphosphate <=> Glycerone phosphate + D-Glyceraldehyde 3-phosphate (R01068, EC 4.1.2.13). Catalysed by fructose-bisphosphate aldolase, class II: fba (FDN13_13380).
(5) Glycerone phosphate <=> D-Glyceraldehyde 3-phosphate. D-Glyceraldehyde 3-phosphate <=> Glycerone phosphate (R01015, EC 5.3.1.1). Catalysed by triosephosphate isomerase (TIM): FDN13_10255, FDN13_13625.
(6) D-Glyceraldehyde 3-phosphate <=> 3-Phospho-D-glyceroyl phosphate. D-Glyceraldehyde 3-phosphate + Orthophosphate + NAD+ <=> 3-Phospho-D-glyceroyl phosphate + NADH + H+ (R01061, EC 1.2.1.12, 1.2.1.59). Catalysed by glyceraldehyde 3-phosphate dehydrogenase (phosphorylating): gap (FDN13_13615); glyceraldehyde-3-phosphate dehydrogenase (NAD(P)+) (phosphorylating): FDN13_09895. Alternatively: D-Glyceraldehyde 3-phosphate + Orthophosphate + NADP+ <=> 3-Phospho-D-glyceroyl phosphate + NADPH + H+ (R01063, EC 1.2.1.59). Catalysed by glyceraldehyde-3-phosphate dehydrogenase (NAD(P)+) (phosphorylating): FDN13_09895.
(7) 3-Phospho-D-glyceroyl phosphate <=> 3-Phospho-D-glycerate. ATP + 3-Phospho-D-glycerate <=> ADP + 3-Phospho-D-glyceroyl phosphate (R01512, EC 2.7.2.3). Catalysed by phosphoglycerate kinase: FDN13_09900, FDN13_13620.
(8) 3-Phospho-D-glycerate <=> 2-Phospho-D-glycerate. 2-Phospho-D-glycerate <=> 3-Phospho-D-glycerate (R01518, EC 5.4.2.12). Catalysed by 2,3-bisphosphoglycerate-independent phosphoglycerate mutase: FDN13_13630.
(9) 2-Phospho-D-glycerate <=> Phosphoenolpyruvate. 2-Phospho-D-glycerate <=> Phosphoenolpyruvate + H2O (R00658, EC 4.2.1.11). Catalysed by enolase 1/2/3: eno (FDN13_13635).
(10) Phosphoenolpyruvate => Pyruvate. ATP + Pyruvate <=> ADP + Phosphoenolpyruvate (R00200, EC 2.7.1.40). Catalysed by pyruvate kinase: pyk (FDN13_12625).

## Gluconeogenesis, oxaloacetate => fructose-6P (module M00003, complete in this genome)
(1) Oxaloacetate => Phosphoenolpyruvate. ATP + Oxaloacetate <=> ADP + Phosphoenolpyruvate + CO2 (R00341, EC 4.1.1.49). Catalysed by phosphoenolpyruvate carboxykinase (ATP): pckA (FDN13_01770).
(2) Phosphoenolpyruvate <=> 2-Phospho-D-glycerate. Reaction R00658 (eno), as in step 9 of module M00001.
(3) 2-Phospho-D-glycerate <=> 3-Phospho-D-glycerate. Reaction R01518 (FDN13_13630), as in step 8 of module M00001.
(4) 3-Phospho-D-glycerate <=> 3-Phospho-D-glyceroyl phosphate. Reaction R01512 (FDN13_09900, FDN13_13620), as in step 7 of module M00001.
(5) 3-Phospho-D-glyceroyl phosphate <=> D-Glyceraldehyde 3-phosphate. Reaction R01061 (gap, FDN13_09895), as in step 6 of module M00001. Alternatively: Reaction R01063 (FDN13_09895), as in step 6 of module M00001.
(6) D-Glyceraldehyde 3-phosphate <=> Glycerone phosphate. Reaction R01015 (FDN13_10255, FDN13_13625), as in step 5 of module M00001.
(7) Glycerone phosphate + D-Glyceraldehyde 3-phosphate <=> D-Fructose 1,6-bisphosphate. Reaction R01068 (fba), as in step 4 of module M00001.
(8) D-Fructose 1,6-bisphosphate => D-Fructose 6-phosphate. D-Fructose 1,6-bisphosphate + H2O <=> D-Fructose 6-phosphate + Orthophosphate (R00762, EC 3.1.3.11). Catalysed by fructose-1,6-bisphosphatase II: glpX (FDN13_01740), glpX (FDN13_06595).

## Further reactions
- Pyruvate <=> Acetyl-CoA. 2 Reduced ferredoxin + Acetyl-CoA + CO2 + 2 H+ <=> 2 Oxidized ferredoxin + Pyruvate + CoA (R01196, EC 1.2.7.1, 1.2.7.11). Catalysed by pyruvate ferredoxin oxidoreductase alpha subunit: porA (FDN13_03550); pyruvate ferredoxin oxidoreductase beta subunit: FDN13_03545; pyruvate ferredoxin oxidoreductase delta subunit: FDN13_03555; pyruvate ferredoxin oxidoreductase gamma subunit: FDN13_03560; 2-oxoglutarate/2-oxoacid ferredoxin oxidoreductase subunit alpha: vorB (FDN13_11440); 2-oxoglutarate/2-oxoacid ferredoxin oxidoreductase subunit beta: FDN13_11445; pyruvate-ferredoxin/flavodoxin oxidoreductase: nifJ (FDN13_11345).
- Enzyme N6-(dihydrolipoyl)lysine <=> Enzyme N6-(lipoyl)lysine. Enzyme N6-(dihydrolipoyl)lysine + NAD+ <=> Enzyme N6-(lipoyl)lysine + NADH + H+ (R07618, EC 1.8.1.4). Catalysed by dihydrolipoyl dehydrogenase: lpdA (FDN13_08415).
- beta-D-Glucose => beta-D-Glucose 6-phosphate. ATP + beta-D-Glucose <=> ADP + beta-D-Glucose 6-phosphate (R01600, EC 2.7.1.1, 2.7.1.2). Catalysed by hexokinase: FDN13_08350; glucokinase: FDN13_10590.
- alpha-D-Glucose 6-phosphate <=> beta-D-Glucose 6-phosphate (R02739, EC 5.3.1.9). Catalysed by glucose-6-phosphate isomerase: FDN13_13255; glucose-6-phosphate isomerase, archaeal: FDN13_10095.
- alpha-D-Glucose 6-phosphate <=> beta-D-Fructose 6-phosphate (R02740, EC 5.3.1.9). Catalysed by glucose-6-phosphate isomerase: FDN13_13255; glucose-6-phosphate isomerase, archaeal: FDN13_10095.
- D-Fructose 6-phosphate <=> D-Fructose 1,6-bisphosphate. Diphosphate + D-Fructose 6-phosphate <=> Orthophosphate + D-Fructose 1,6-bisphosphate (R00764, EC 2.7.1.90). Catalysed by ATP-dependent phosphofructokinase / diphosphate-dependent phosphofructokinase: FDN13_09785.
- Pyruvate <=> Phosphoenolpyruvate. ATP + Pyruvate + Orthophosphate <=> AMP + Phosphoenolpyruvate + Diphosphate (R00206, EC 2.7.9.1). Catalysed by pyruvate, orthophosphate dikinase: FDN13_01055.
- Ethanol <=> Acetaldehyde. Ethanol + NAD+ <=> Acetaldehyde + NADH + H+ (R00754, EC 1.1.1.1). Catalysed by acetaldehyde dehydrogenase / alcohol dehydrogenase: adhE (FDN13_12110).
- D-Glucose 1-phosphate <=> alpha-D-Glucose 6-phosphate (R00959, EC 5.4.2.2). Catalysed by phosphoglucomutase: FDN13_03810.
- D-Glucose => alpha-D-Glucose 6-phosphate. Protein N(pi)-phospho-L-histidine + D-Glucose <=> Protein histidine + alpha-D-Glucose 6-phosphate (R02738, EC 2.7.1.199). Catalysed by sugar PTS system EIIA component: FDN13_11780, FDN13_03470; glucose PTS system EIICBA or EIICB component: FDN13_04985, FDN13_03475.
- Salicin => Salicin 6-phosphate. Protein N(pi)-phospho-L-histidine + Salicin <=> Protein histidine + Salicin 6-phosphate (R04394, EC 2.7.1.-). Catalysed by sugar PTS system EIIA component: FDN13_11780, FDN13_03470.
- Salicin 6-phosphate => beta-D-Glucose 6-phosphate. Salicin 6-phosphate + H2O <=> Salicyl alcohol + beta-D-Glucose 6-phosphate (R05134, EC 3.2.1.86). Catalysed by 6-phospho-beta-glucosidase: FDN13_12700, FDN13_09455; 6-phospho-beta-glucosidase: FDN13_11590, FDN13_08830, FDN13_09450.
- Arbutin => Arbutin 6-phosphate. Protein N(pi)-phospho-L-histidine + Arbutin <=> Protein histidine + Arbutin 6-phosphate (R05132, EC 2.7.1.-). Catalysed by sugar PTS system EIIA component: FDN13_11780, FDN13_03470.
- Arbutin 6-phosphate => beta-D-Glucose 6-phosphate. Arbutin 6-phosphate + H2O <=> Hydroquinone + beta-D-Glucose 6-phosphate (R05133, EC 3.2.1.86). Catalysed by 6-phospho-beta-glucosidase: FDN13_12700, FDN13_09455; 6-phospho-beta-glucosidase: FDN13_11590, FDN13_08830, FDN13_09450.

## Compounds on the reference map, across all species
Pyruvate; Acetyl-CoA; D-Glucose; Acetate; Oxaloacetate; Thiamin diphosphate; Phosphoenolpyruvate; Acetaldehyde; D-Fructose 6-phosphate; D-Glucose 1-phosphate; Glycerone phosphate; D-Glyceraldehyde 3-phosphate; (S)-Lactate; 3-Phospho-D-glycerate; beta-D-Glucose; 3-Phospho-D-glyceroyl phosphate; alpha-D-Glucose; D-Fructose 1,6-bisphosphate; Ethanol; 2-Phospho-D-glycerate; alpha-D-Glucose 6-phosphate; 2,3-Bisphospho-D-glycerate; beta-D-Glucose 6-phosphate; Salicin; 2-(alpha-Hydroxyethyl)thiamine diphosphate; Arbutin; Arbutin 6-phosphate; Salicin 6-phosphate; Enzyme N6-(lipoyl)lysine; Enzyme N6-(dihydrolipoyl)lysine; [Dihydrolipoyllysine-residue acetyltransferase] S-acetyldihydrolipoyllysine

## Modules complete in this genome
- Glycolysis, core module involving three-carbon compounds (M00002)
- Gluconeogenesis, oxaloacetate => fructose-6P (M00003)
- Glycolysis (Embden-Meyerhof pathway), glucose => pyruvate (M00001)
- Pyruvate oxidation, pyruvate => acetyl-CoA (M00307)

## Related pathways
- Citrate cycle (TCA cycle); Pentose phosphate pathway; Starch and sucrose metabolism; Pyruvate metabolism; Propanoate metabolism; Carbon fixation by Calvin cycle
